CDP-diacylglycerol biosynthesis in Deefgea piscis

Class: Phospholipid metabolism. Proteins placed by automatic annotation (unreviewed entries).

Sub-pathway: CDP-diacylglycerol from sn-glycerol 3-phosphate
Step 3 of 3: phosphatidate cytidylyltransferase (EC 2.7.7.41). Genes: HQN60_14585 (A0A6M8SZ57)
  a 1,2-diacyl-sn-glycero-3-phosphate + CTP + H(+) = a CDP-1,2-diacyl-sn-glycerol + diphosphate [RHEA:16229]
